EMBL GEMs Lactobacillus harbinensis DSM 16991: Cysteine Metabolism
Organism: Lactobacillus harbinensis DSM 16991
5 reactions and 6 genes.
The model file names no subsystems; reactions are grouped by the subsystem or pathway that their identifiers have in BiGG, VMH, KEGG or MetaCyc, so a group may be only a fragment of its pathway.

reaction | equation | compartment | EC | gene rule | PMID
Alanyl aminopeptidase (cys-gly) | Cys-Gly + H2O → L-Cysteine + Glycine | cytosol | 3.4.13.18 | FMM01_RS03490 [WP_027827301_1] or WP_027827814.1 | -
Cysteine Desulfhydrase | L-Cysteine + H2O → Hydrogen sulfide + Ammonium + Pyruvate | cytosol | 4.4.1.8 | FMM01_RS09655 [WP_051225105_1] | -
Sulfate adenyltransferase | ATP + GTP + H2O + Sulfate → Adenosine 5'-phosphosulfate + GDP + Phosphate + Diphosphate | cytosol | 2.7.7.4 | tuf [WP_027827358_1] | -
Serine O-acetyltransferase | Acetyl-CoA + L-Serine ⇌ O-Acetyl-L-serine + CoA | cytosol | 2.3.1.30 | WP_027828291.1 | -
Sulfite reductase  NADPH2 | 5 H+ + 3 NADPH + Sulfite → 3 H2O + Hydrogen sulfide + 3 NADP+ | cytosol | 1.8.1.2 | FMM01_RS00950 [WP_027827605_1] | -